Pathway: Galactose metabolism - Acidianus sulfidivorans
KEGG pathway asul00052
Organism: Acidianus sulfidivorans (Prokaryotes > Archaea > Thermoproteota > Acidianus)
Derived from the reference map by orthology, which does not show that the pathway is active here.
Only part of this genome's gene assignments is listed here.
Class: Metabolism > Carbohydrate metabolism

Reactions:
  D-Galactose <=> alpha-D-Galactose (R10619, EC 5.1.3.3). Catalysed by aldose 1-epimerase: DFR86_10600.
  D-Galactonate => 2-Dehydro-3-deoxy-D-galactonate. D-Galactonate <=> 2-Dehydro-3-deoxy-D-galactonate + H2O (R03033, EC 4.2.1.6). Catalysed by galactonate dehydratase: dgoD (DFR86_04420).
  Lactose => alpha-D-Glucose + D-Galactose. Lactose + H2O <=> alpha-D-Glucose + D-Galactose (R01678, EC 3.2.1.23). Catalysed by beta-galactosidase: DFR86_03615.
  Galactan => D-Galactose. Galactan + H2O <=> D-Galactose + Galactan (R01105, EC 3.2.1.23). Catalysed by beta-galactosidase: DFR86_03615.
  Sucrose => D-Glucose + D-Fructose. Sucrose + H2O <=> D-Fructose + D-Glucose (R00801, EC 3.2.1.20). Catalysed by alpha-glucosidase: DFR86_04405.
  D-Glucose 1-phosphate <=> alpha-D-Glucose 6-phosphate (R00959, EC 5.4.2.2). Catalysed by phosphomannomutase / phosphoglucomutase: glmM (DFR86_06990).
